Organism: Coffea canephora
Source: MapMan bin assignment (PLAZA 5.0)

Genes assigned to this bin (1):
- Cc09_g03290

MapMan bin: Secondary metabolism > terpenoids > carotenoid biosynthesis > xanthophylls > carotenoid hydroxylase activities > carotenoid beta-ring hydroxylase (LUT5)
Identifier: 9.1.6.2.1.2
Parent bin: Secondary metabolism > terpenoids > carotenoid biosynthesis > xanthophylls > carotenoid hydroxylase activities
